EMBL GEMs Phaeodactylibacter xiamenensis KD52: Reactions with no subsystem
Organism: Phaeodactylibacter xiamenensis KD52
20 reactions and 16 genes.

1. Arsenate reductase (thioredoxin) (ASR2), EC 1.20.4.4
   Arsenate + Reduced thioredoxin → Arsenite + H2O + Oxidized thioredoxin  (cytosol)
   Genes: ACO08I_RS00225 [WP_044225626_1]

2. 4 carboxymuconolactone decarboxylase (CMLDC), EC 4.1.1.44
   4-Carboxymuconolactone → CO2 + H+ + 5-Oxo-4,5-dihydrofuran-2-acetate  (cytosol)
   Genes: ACO08I_RS07315 [WP_044149718_1]

3. CYSS2, EC 2.5.1.47
   O-Acetyl-L-serine + Thiosulfate → Acetate + S-Sulfo-L-cysteine  (cytosol)
   Genes: WP_044215543.1

4. Cysteine transaminase irreversible (CYSTAi), EC 2.6.1.3
   L-Glutamate + Mercaptopyruvate → 2-Oxoglutarate + L-Cysteine  (cytosol)

5. O succinylhomoserine lyase  L cysteine (SHSL1_1)
   L-Cysteine + O-Succinyl-L-homoserine → H+ + Succinate + L Cystathionine  (cytosol)

6. Cystathionine g lyase (CYSTGL_1)
   H2O + L Cystathionine → 2-Oxobutanoate + L-Cysteine + Ammonium  (cytosol)
   Genes: ACO08I_RS09980 [WP_044222242_1]

7. Biomass reaction (Growth)
   0.000215957 10-Formyltetrahydrofolate + 0.497466 L-Alanine + 0.000215957 S-Adenosyl-L-methionine + 0.286451 L-Arginine + 0.233442 L-Asparagine + 0.233442 L-Aspartate + 52.4155 ATP + 0.00504062 Calcium + 0.00504062 Chloride + 0.000557809 CoA + 9.68419e-05 Co2+ + 0.129292 CTP + 0.000686609 Cu2+ + 0.0886878 L-Cysteine + 0.0253397 DATP + 0.0261638 DCTP + 0.0261638 DGTP + 0.0253397 DTTP + 0.000215957 FAD + 0.00650293 Fe2+ + 0.00756142 Fe3+ + 0.254849 L-Glutamine + 0.254849 L-Glutamate + 0.59329 Glycine + 0.208303 GTP + 47.0666 H2O + 0.0917461 L-Histidine + 0.281354 L-Isoleucine + 0.189029 Potassium + 0.436303 L-Leucine + 0.332324 L-Lysine + 0.148832 L-Methionine + 0.00840103 Magnesium + 0.000215957 5,10-Methylenetetrahydrofolate + 0.000669178 Mn2+ + 9.68419e-05 Menaquinol 8 + 0.00177318 NAD+ + 0.000432883 NADP+ + 0.179414 L-Phenylalanine + 0.214074 L-Proline + 0.000215957 Pyridoxal 5'-phosphate + 0.000215957 Riboflavin + 0.208977 L-Serine + 0.004201 Sulfate + 0.000215957 5,6,7,8-Tetrahydrofolate + 0.000215957 Thiamine diphosphate + 0.245675 L-Threonine + 0.0550478 L-Tryptophan + 0.133541 L-Tyrosine + 0.0968419 Undecaprenyl-diphospho-N-acetylmuramoyl-(N-acetylglucosamine)-L-ala-D-glu-meso-2,6-diaminopimeloyl-D-ala-D-ala + 0.139553 UTP + 0.409798 L-Valine + 0.000330231 Zinc → 52.2462 ADP + 52.2462 H+ + 52.242 Phosphate + 0.749462 Diphosphate  (cytosol)

8. 3 hydroxyacyl CoA dehydratase  3 hydroxydodecanoyl CoA (ECOAH5_2)
   (S)-3-Hydroxydodecanoyl-CoA ⇌ H2O + Trans Dodec 2 enoyl CoA  (cytosol)

9. Glutathione peroxidase (GTHPe_1)
   Oxidized glutathione + 2 H2O ⇌ 2 Reduced glutathione + Hydrogen peroxide  (extracellular space)
   Genes: WP_044223398.1

10. 3 hydroxyacyl CoA dehydrogenase  acetoacetyl CoA (HACD1_2)
   Acetoacetyl-CoA + H+ + NADH ⇌ NAD+ + S 3 Hydroxybutyryl CoA  (cytosol)
   Genes: WP_044215646.1 or WP_044226696.1

11. 3 hydroxyacyl CoA dehydratase  3 hydroxybutanoyl CoA (ECOAH1_2)
   S 3 Hydroxybutyryl CoA ⇌ Crotonoyl-CoA + H2O  (cytosol)

12. IMP cyclohydrolase (ICH), EC 3.5.4.10
   5-Formamido-1-(5-phospho-D-ribosyl)imidazole-4-carboxamide → H2O + IMP  (cytosol)
   Genes: WP_044216551.1

13. Nicotinate phosphoribosyltransferase (NCTPPRT)
   Nicotinate D-ribonucleotide + Diphosphate ⇌ H+ + Nicotinate + 5-Phospho-alpha-D-ribose 1-diphosphate  (cytosol)
   Genes: WP_044224225.1

14. Phosphoglycerate kinase (PGK_1)
   3-Phospho-D-glyceroyl phosphate + ADP ⇌ 3-Phospho-D-glycerate + ATP  (cytosol)
   Genes: WP_044222841.1

15. Phosphoglycerate mutase (PGM_1), EC 5.4.2.12
   3-Phospho-D-glycerate ⇌ D-Glycerate 2-phosphate  (cytosol)
   Genes: WP_044216006.1

16. Pyruvate synthase (POR_2)
   CoA + Pyruvate + Ferredoxin (oxidized form 4:2) ⇌ Acetyl-CoA + CO2 + H+ + Ferredoxin (reduced form 4:2)  (cytosol)
   Genes: WP_081968627.1

17. Hydroxymethylglutaryl CoA synthase (ir) (HMGCOASi), EC 2.3.3.10
   Acetoacetyl-CoA + Acetyl-CoA + H2O → CoA + H+ + Hydroxymethylglutaryl CoA  (cytosol)
   Genes: WP_081968651.1

18. Hydroxymethylglutaryl CoA reductase (ir) (HMGCOARi), EC 1.1.1.34
   2 H+ + 2 NADPH + Hydroxymethylglutaryl CoA → CoA + 2 NADP+ + R Mevalonate  (cytosol)
   Genes: ACO08I_RS22545 [WP_044216048_1]

19. PPGKr, EC 3.1.3.9
   D-Glucose 6-phosphate + H2O → D-Glucose + Phosphate  (cytosol)
   Genes: ppgK [WP_044220245_1]

20. Xylose isomerase (XYLI2i), EC 5.3.1.5
   D-Fructose → D-Glucose  (cytosol)
   Genes: WP_044225739.1

Genes: ACO08I_RS00225, ACO08I_RS07315, WP_044215543.1, ACO08I_RS09980, WP_044223398.1, WP_044215646.1, WP_044226696.1, ACO08I_RS22545, WP_081968651.1, WP_044216551.1, WP_044224225.1, WP_044222841.1, WP_044216006.1, WP_081968627.1, ppgK, WP_044225739.1